EMBL GEMs Fabibacter misakiensis SK 8: Amino Acid Metabolism
Organism: Fabibacter misakiensis SK 8
3 reactions and 3 genes.
The model file names no subsystems; reactions are grouped by the subsystem or pathway that their identifiers have in BiGG, VMH, KEGG or MetaCyc, so a group may be only a fragment of its pathway.

1. L-alanine dehydrogenase (ALAD_L), EC 1.4.1.1
   L-Alanine + H2O + NAD+ -> H+ + NADH + Ammonium + Pyruvate  (cytosol)
   Genes: WP_069836826.1

2. PUTA3, EC 1.2.1.88
   L-Glutamate 5-semialdehyde + H2O + NAD+ -> L-Glutamate + 2 H+ + NADH  (cytosol)
   Genes: WP_069835223.1

3. Ornithine transacetylase (ORNTAC), EC 2.3.1.35
   N2-Acetyl-L-ornithine + L-Glutamate <-> N-Acetyl-L-glutamate + Ornithine  (cytosol)
   Genes: WP_069834843.1